Protein translocation > nucleus > nucleocytoplasmic transport > nuclear pore complex (NPC) > central subcomplex > nucleoporin (NUP58)
Oryza sativa Kitaake, MapMan bin assignment (PLAZA 5.0)

Identifier: 23.5.1.1.6.3
Parent bin: Protein translocation > nucleus > nucleocytoplasmic transport > nuclear pore complex (NPC) > central subcomplex

Genes assigned to this bin (2):
- OsKitaake09g123600
- OsKitaake03g350500
